Staphyloxanthin biosynthesis in Salinimicrobium sediminis

Class: Carotenoid biosynthesis. Proteins placed by automatic annotation (unreviewed entries).

Other members. Genes: SAMN06296241_2123 (A0A285X5G2)
